Glycerophospholipid metabolism in Desulfuromonas acetoxidans DSM 684

Class: Membrane lipid metabolism. Proteins placed by automatic annotation (unreviewed entries).

Member: glycerol-3-phosphate dehydrogenase [NAD(P)(+)] (EC 1.1.1.94); glycerol-3-phosphate dehydrogenase (NAD(+)) (EC 1.1.1.8). Genes: gpsA (Dace_1481, Q1JZE8)
  sn-glycerol 3-phosphate + NAD(+) = dihydroxyacetone phosphate + NADH + H(+) [RHEA:11092]
  sn-glycerol 3-phosphate + NADP(+) = dihydroxyacetone phosphate + NADPH + H(+) [RHEA:11096]
